MapMan bin: Cell wall organisation > pectin > modification and degradation > polygalacturonase activities > polygalacturonase (QRT2)
Species: Vanilla planifolia
Database: MapMan bin assignment (PLAZA 5.0)
Identifier: 21.3.5.1.1
Parent bin: Cell wall organisation > pectin > modification and degradation > polygalacturonase activities

Genes assigned to this bin (1):
- HPP92_017533
